MapMan bin: RNA processing > RNA surveillance > exosome complex > associated co-factor activities > RNA degradation surveillance factor (SOP1)
Species: Brassica rapa
Database: MapMan bin assignment (PLAZA 5.0)
Identifier: 16.4.1.2.4
Parent bin: RNA processing > RNA surveillance > exosome complex > associated co-factor activities

Genes assigned to this bin (1):
- BraA08t34823Z
